Peptidoglycan biosynthesis in Sphingobacterium corticibacter

Class: Cell wall biogenesis. Proteins placed by automatic annotation (unreviewed entries).

Member: D-alanine--D-alanine ligase (EC 6.3.2.4). Genes: ddl (DC487_15115, A0A2T8HG32)
  2 D-alanine + ATP = D-alanyl-D-alanine + ADP + phosphate + H(+) [RHEA:11224]
Member: UDP-N-acetylmuramate dehydrogenase (EC 1.3.1.98). Genes: murB (DC487_16755, A0A2T8HEQ0)
  UDP-N-acetyl-alpha-D-muramate + NADP(+) = UDP-N-acetyl-3-O-(1-carboxyvinyl)-alpha-D-glucosamine + NADPH + H(+) [RHEA:12248]
Member: glutamate racemase (EC 5.1.1.3). Genes: murI (DC487_14075, A0A2T8HGS2)
  L-glutamate = D-glutamate [RHEA:12813]
Member: UDP-N-acetylmuramoyl-L-alanine--D-glutamate ligase (EC 6.3.2.9). Genes: murD (DC487_16435, A0A2T8HF53)
  UDP-N-acetyl-alpha-D-muramoyl-L-alanine + D-glutamate + ATP = UDP-N-acetyl-alpha-D-muramoyl-L-alanyl-D-glutamate + ADP + phosphate + H(+) [RHEA:16429]
Member: UDP-N-acetylglucosamine 1-carboxyvinyltransferase (EC 2.5.1.7). Genes: murA (DC487_16805, A0A2T8HEM4)
  phosphoenolpyruvate + UDP-N-acetyl-alpha-D-glucosamine = UDP-N-acetyl-3-O-(1-carboxyvinyl)-alpha-D-glucosamine + phosphate [RHEA:18681]
Member: UDP-N-acetylmuramate--L-alanine ligase (EC 6.3.2.8). Genes: murC (DC487_16450, A0A2T8HF40)
  UDP-N-acetyl-alpha-D-muramate + L-alanine + ATP = UDP-N-acetyl-alpha-D-muramoyl-L-alanine + ADP + phosphate + H(+) [RHEA:23372]
Member: UDP-N-acetylmuramoyl-L-alanyl-D-glutamate--2,6-diaminopimelate ligase (EC 6.3.2.13). Genes: murE (DC487_16425, A0A2T8HF17)
  UDP-N-acetyl-alpha-D-muramoyl-L-alanyl-D-glutamate + meso-2,6-diaminopimelate + ATP = UDP-N-acetyl-alpha-D-muramoyl-L-alanyl-gamma-D-glutamyl-meso-2,6-diaminopimelate + ADP + phosphate + H(+) [RHEA:23676]
Member: peptidoglycan glycosyltransferase (EC 2.4.99.28). Genes: mtgA (DC487_12815, A0A2T8HHU9)
  [GlcNAc-(1->4)-Mur2Ac(oyl-L-Ala-gamma-D-Glu-L-Lys-D-Ala-D-Ala)](n)-di-trans,octa-cis-undecaprenyl diphosphate + beta-D-GlcNAc-(1->4)-Mur2Ac(oyl-L-Ala-gamma-D-Glu-L-Lys-D-Ala-D-Ala)-di-trans,octa-cis-undecaprenyl diphosphate = [GlcNAc-(1->4)-Mur2Ac(oyl-L-Ala-gamma-D-Glu-L-Lys-D-Ala-D-Ala)](n+1)-di-trans,octa-cis-undecaprenyl diphosphate + di-trans,octa-cis-undecaprenyl diphosphate + H(+) [RHEA:23708]
Member: UDP-N-acetylmuramoyl-tripeptide--D-alanyl-D-alanine ligase (EC 6.3.2.10). Genes: murF (DC487_07960, A0A2T8HK73)
  D-alanyl-D-alanine + UDP-N-acetyl-alpha-D-muramoyl-L-alanyl-gamma-D-glutamyl-meso-2,6-diaminopimelate + ATP = UDP-N-acetyl-alpha-D-muramoyl-L-alanyl-gamma-D-glutamyl-meso-2,6-diaminopimeloyl-D-alanyl-D-alanine + ADP + phosphate + H(+) [RHEA:28374]
Member: phospho-N-acetylmuramoyl-pentapeptide-transferase (EC 2.7.8.13). Genes: mraY (DC487_16430, A0A2T8HF92)
  UDP-N-acetyl-alpha-D-muramoyl-L-alanyl-gamma-D-glutamyl-meso-2,6-diaminopimeloyl-D-alanyl-D-alanine + di-trans,octa-cis-undecaprenyl phosphate = di-trans,octa-cis-undecaprenyl diphospho-N-acetyl-alpha-D-muramoyl-L-alanyl-D-glutamyl-meso-2,6-diaminopimeloyl-D-alanyl-D-alanine + UMP [RHEA:28386]
Member: undecaprenyldiphospho-muramoylpentapeptide beta-N-acetylglucosaminyltransferase (EC 2.4.1.227). Genes: murG (DC487_16445, A0A2T8HF48)
  di-trans,octa-cis-undecaprenyl diphospho-N-acetyl-alpha-D-muramoyl-L-alanyl-D-glutamyl-meso-2,6-diaminopimeloyl-D-alanyl-D-alanine + UDP-N-acetyl-alpha-D-glucosamine = di-trans,octa-cis-undecaprenyl diphospho-[N-acetyl-alpha-D-glucosaminyl-(1->4)]-N-acetyl-alpha-D-muramoyl-L-alanyl-D-glutamyl-meso-2,6-diaminopimeloyl-D-alanyl-D-alanine + UDP + H(+) [RHEA:31227]
Other members. Genes: DC487_13065 (A0A2T8HGY7)
